RNA processing > RNA 5'-end capping > mRNA capping enzyme
Capsicum annuum, MapMan bin assignment (PLAZA 5.0)

Identifier: 16.1.1
Parent bin: RNA processing > RNA 5'-end capping

Genes assigned to this bin (3):
- CAN.G686.2
- CAN.G311.16
- CAN.G242.15
